L-valine degradation in Streptomyces diastatochromogenes

Class: Amino-acid degradation. Proteins placed by automatic annotation (unreviewed entries).

Member: valine dehydrogenase (NAD(+)) (EC 1.4.1.23). Genes: BEK98_24190 (A0A233SCC9)
  L-valine + NAD(+) + H2O = 3-methyl-2-oxobutanoate + NH4(+) + NADH + H(+) [RHEA:30763]
